# Chromatin organisation > nucleosome remodeling > SWR1 chromatin remodeling complex > ATPase component PIE1

Organism: Actinidia chinensis
Source: MapMan bin assignment (PLAZA 5.0)

Genes assigned to this bin (1):
- Actinidia40432

Identifier: 12.4.4.1
Parent bin: Chromatin organisation > nucleosome remodeling > SWR1 chromatin remodeling complex
